A KEGG organism pathway
Organism: Quercus lobata (valley oak) (Eukaryotes > Plants > Eudicots > Beech family)
Projected from a reference pathway through KEGG orthologs, so not all of it need apply to this organism.
Only part of this genome's gene assignments is listed here.

[Reaction sequence 1 (genes listed for only part of it)]
Step 1: Glycine + NAD+ => ADP-5-ethyl-4-methylthiazole-2-carboxylate. NAD+ + Glycine + [Protein]-L-cysteine <=> ADP-5-ethyl-4-methylthiazole-2-carboxylate + Nicotinamide + [Protein]-dehydroalanine + 3 H2O (R10685, EC 2.4.2.60). Catalysed by cysteine-dependent adenosine diphosphate thiazole synthase: 115956034, 115956545, 115972735, 115988494.
Step 2: ADP-5-ethyl-4-methylthiazole-2-carboxylate => 2-(2-Carboxy-4-methylthiazol-5-yl)ethyl phosphate. Reaction R10711.
Step 3: New starting compound: Aminoimidazole ribotide => 4-Amino-2-methyl-5-(phosphooxymethyl)pyrimidine. Aminoimidazole ribotide + S-Adenosyl-L-methionine <=> 4-Amino-2-methyl-5-(phosphooxymethyl)pyrimidine + 5'-Deoxyadenosine + L-Methionine + Formate + CO (R03472, EC 4.1.99.17). Catalysed by phosphomethylpyrimidine synthase: THIC (115985182).
Step 4: 4-Amino-2-methyl-5-(phosphooxymethyl)pyrimidine => 4-Amino-5-hydroxymethyl-2-methylpyrimidine diphosphate. ATP + 4-Amino-2-methyl-5-(phosphooxymethyl)pyrimidine <=> ADP + 4-Amino-5-hydroxymethyl-2-methylpyrimidine diphosphate (R04509, EC 2.7.4.7). Catalysed by hydroxymethylpyrimidine kinase / phosphomethylpyrimidine kinase / thiamine-phosphate diphosphorylase: TH1 (115977498).
Step 5: 4-Amino-5-hydroxymethyl-2-methylpyrimidine diphosphate + 2-(2-Carboxy-4-methylthiazol-5-yl)ethyl phosphate => Thiamin monophosphate. 4-Amino-5-hydroxymethyl-2-methylpyrimidine diphosphate + 2-(2-Carboxy-4-methylthiazol-5-yl)ethyl phosphate <=> Thiamin monophosphate + Diphosphate + CO2 (R10712, EC 2.5.1.3). Catalysed by hydroxymethylpyrimidine kinase / phosphomethylpyrimidine kinase / thiamine-phosphate diphosphorylase: TH1.
Step 6: Thiamin monophosphate => Thiamine. Thiamin monophosphate + H2O <=> Thiamine + Orthophosphate (R02135, EC 3.1.3.100). Catalysed by ribosome biogenesis GTPase / thiamine phosphate phosphatase: EMB1688 (115982236); thiamine phosphate phosphatase / amino-HMP aminohydrolase: 115959738, 115980123.
Step 7: Thiamine => Thiamin diphosphate. ATP + Thiamine <=> AMP + Thiamin diphosphate (R00619, EC 2.7.6.2). Catalysed by thiamine pyrophosphokinase: 115969954, 115970786.

[Reaction sequence 2]
Step 1: 5-(2-Hydroxyethyl)-4-methylthiazole => 4-Methyl-5-(2-phosphooxyethyl)thiazole. ATP + 5-(2-Hydroxyethyl)-4-methylthiazole <=> ADP + 4-Methyl-5-(2-phosphooxyethyl)thiazole (R04448, EC 2.7.1.50). Catalysed by hydroxyethylthiazole kinase: 115995100.
Step 2: New starting compound: 4-Amino-5-hydroxymethyl-2-methylpyrimidine => 4-Amino-2-methyl-5-(phosphooxymethyl)pyrimidine. ATP + 4-Amino-5-hydroxymethyl-2-methylpyrimidine <=> ADP + 4-Amino-2-methyl-5-(phosphooxymethyl)pyrimidine (R03471, EC 2.7.1.49). Catalysed by hydroxymethylpyrimidine kinase / phosphomethylpyrimidine kinase / thiamine-phosphate diphosphorylase: TH1.
Step 3: 4-Amino-2-methyl-5-(phosphooxymethyl)pyrimidine => 4-Amino-5-hydroxymethyl-2-methylpyrimidine diphosphate. Reaction R04509 (TH1), as in step 4 of reaction sequence 1.
Step 4: 4-Amino-5-hydroxymethyl-2-methylpyrimidine diphosphate + 4-Methyl-5-(2-phosphooxyethyl)thiazole => Thiamin monophosphate. 4-Amino-5-hydroxymethyl-2-methylpyrimidine diphosphate + 4-Methyl-5-(2-phosphooxyethyl)thiazole <=> Diphosphate + Thiamin monophosphate (R03223, EC 2.5.1.3). Catalysed by hydroxymethylpyrimidine kinase / phosphomethylpyrimidine kinase / thiamine-phosphate diphosphorylase: TH1.

[Further reactions]
  Thiamin diphosphate => Thiamin monophosphate. Thiamin diphosphate + H2O <=> Thiamin monophosphate + Orthophosphate (R00615, EC 3.6.1.15, 3.6.1.-). Catalysed by nucleoside-triphosphatase: 115994969; ribosome biogenesis GTPase / thiamine phosphate phosphatase: EMB1688.
  Thiamin diphosphate => Thiamin triphosphate. Thiamin diphosphate + ADP <=> Thiamin triphosphate + AMP (R11319, EC 2.7.4.3). Catalysed by adenylate kinase: ADK (115954086), 115958241, 115962566, 115963322, 115965926, 115975029, 115975210, 115976465, 115977172, 115981081, 115982275, 115988373, 115993083.
  N-Formyl-4-amino-5-aminomethyl-2-methylpyrimidine => 4-Amino-5-aminomethyl-2-methylpyrimidine. N-Formyl-4-amino-5-aminomethyl-2-methylpyrimidine + H2O <=> 4-Amino-5-aminomethyl-2-methylpyrimidine + Formate (R11313, EC 3.5.1.-). Catalysed by formylaminopyrimidine deformylase / aminopyrimidine aminohydrolase: 115950846.
  4-Amino-5-aminomethyl-2-methylpyrimidine => 4-Amino-5-hydroxymethyl-2-methylpyrimidine. 4-Amino-5-aminomethyl-2-methylpyrimidine + H2O <=> 4-Amino-5-hydroxymethyl-2-methylpyrimidine + Ammonia (R09993, EC 3.5.99.-). Catalysed by formylaminopyrimidine deformylase / aminopyrimidine aminohydrolase: 115950846; thiamine phosphate phosphatase / amino-HMP aminohydrolase: 115959738, 115980123.
  D-Glyceraldehyde 3-phosphate + Pyruvate => 1-Deoxy-D-xylulose 5-phosphate. Pyruvate + D-Glyceraldehyde 3-phosphate <=> 1-Deoxy-D-xylulose 5-phosphate + CO2 (R05636, EC 2.2.1.7). Catalysed by 1-deoxy-D-xylulose-5-phosphate synthase: 115977378, 115977379, 115994532, DXPS3 (115994870).
  [Enzyme]-cysteine + L-Cysteine => [Enzyme]-S-sulfanylcysteine. [Enzyme]-cysteine + L-Cysteine <=> [Enzyme]-S-sulfanylcysteine + L-Alanine (R07460, EC 2.8.1.7). Catalysed by cysteine desulfurase: NFS1 (115995160).

This pathway is Thiamine metabolism - Quercus lobata (valley oak).
KEGG pathway qlo00730
Class: Metabolism > Metabolism of cofactors and vitamins

[Modules complete in this genome]
  Thiamine biosynthesis, plants, AIR (+ NAD+) => TMP/thiamine/TPP (M00897)
  Thiamine salvage pathway, HMP/HET => TMP (M00899)
